AGORA2 Sphingosinicella microcystinivorans DSM 19791: Exchange/demand reaction
Organism: Sphingosinicella microcystinivorans DSM 19791
104 reactions and 103 genes.

1. Demand for ATP, Cytosolic (DM_atp_c_)
   ATP + H2O → ADP + H+ + phosphate  (cytosol)

2. DNA replication (dreplication)
   → DNA replication  (cytosol)
   Genes: Sphingosinicella_microcystinivorans_DSM_19791__.RAST.CDS.3223 and Sphingosinicella_microcystinivorans_DSM_19791__.RAST.CDS.1477 and Sphingosinicella_microcystinivorans_DSM_19791__.RAST.CDS.2632 and Sphingosinicella_microcystinivorans_DSM_19791__.RAST.CDS.3229 and Sphingosinicella_microcystinivorans_DSM_19791__.RAST.CDS.2577 and Sphingosinicella_microcystinivorans_DSM_19791__.RAST.CDS.1696 and Sphingosinicella_microcystinivorans_DSM_19791__.RAST.CDS.440 and Sphingosinicella_microcystinivorans_DSM_19791__.RAST.CDS.1178 and Sphingosinicella_microcystinivorans_DSM_19791__.RAST.CDS.2631 and unknown gene and Sphingosinicella_microcystinivorans_DSM_19791__.RAST.CDS.1192 and Sphingosinicella_microcystinivorans_DSM_19791__.RAST.CDS.1244 and unknown gene and Sphingosinicella_microcystinivorans_DSM_19791__.RAST.CDS.804 and Sphingosinicella_microcystinivorans_DSM_19791__.RAST.CDS.3370 and Sphingosinicella_microcystinivorans_DSM_19791__.RAST.CDS.1453 and unknown gene and Sphingosinicella_microcystinivorans_DSM_19791__.RAST.CDS.3366 and Sphingosinicella_microcystinivorans_DSM_19791__.RAST.CDS.3081 and Sphingosinicella_microcystinivorans_DSM_19791__.RAST.CDS.1518 and unknown gene and (Sphingosinicella_microcystinivorans_DSM_19791__.RAST.CDS.348 or Sphingosinicella_microcystinivorans_DSM_19791__.RAST.CDS.3109) and Sphingosinicella_microcystinivorans_DSM_19791__.RAST.CDS.3638

3. Protein biosynthesis (pbiosynthesis)
   → Protein biosynthesis  (cytosol)
   Genes: Sphingosinicella_microcystinivorans_DSM_19791__.RAST.CDS.1164 and Sphingosinicella_microcystinivorans_DSM_19791__.RAST.CDS.2021 and Sphingosinicella_microcystinivorans_DSM_19791__.RAST.CDS.169 and Sphingosinicella_microcystinivorans_DSM_19791__.RAST.CDS.1551 and Sphingosinicella_microcystinivorans_DSM_19791__.RAST.CDS.214 and Sphingosinicella_microcystinivorans_DSM_19791__.RAST.CDS.226 and Sphingosinicella_microcystinivorans_DSM_19791__.RAST.CDS.245 and Sphingosinicella_microcystinivorans_DSM_19791__.RAST.CDS.2724 and Sphingosinicella_microcystinivorans_DSM_19791__.RAST.CDS.797 and Sphingosinicella_microcystinivorans_DSM_19791__.RAST.CDS.228 and Sphingosinicella_microcystinivorans_DSM_19791__.RAST.CDS.223 and Sphingosinicella_microcystinivorans_DSM_19791__.RAST.CDS.1597 and Sphingosinicella_microcystinivorans_DSM_19791__.RAST.CDS.501 and Sphingosinicella_microcystinivorans_DSM_19791__.RAST.CDS.3527 and Sphingosinicella_microcystinivorans_DSM_19791__.RAST.CDS.225 and Sphingosinicella_microcystinivorans_DSM_19791__.RAST.CDS.230 and unknown gene and Sphingosinicella_microcystinivorans_DSM_19791__.RAST.CDS.3041 and Sphingosinicella_microcystinivorans_DSM_19791__.RAST.CDS.332 and Sphingosinicella_microcystinivorans_DSM_19791__.RAST.CDS.2172 and Sphingosinicella_microcystinivorans_DSM_19791__.RAST.CDS.2020 and Sphingosinicella_microcystinivorans_DSM_19791__.RAST.CDS.217 and Sphingosinicella_microcystinivorans_DSM_19791__.RAST.CDS.231 and Sphingosinicella_microcystinivorans_DSM_19791__.RAST.CDS.222 and Sphingosinicella_microcystinivorans_DSM_19791__.RAST.CDS.2325 and Sphingosinicella_microcystinivorans_DSM_19791__.RAST.CDS.215 and Sphingosinicella_microcystinivorans_DSM_19791__.RAST.CDS.210 and Sphingosinicella_microcystinivorans_DSM_19791__.RAST.CDS.1167 and Sphingosinicella_microcystinivorans_DSM_19791__.RAST.CDS.233 and Sphingosinicella_microcystinivorans_DSM_19791__.RAST.CDS.45 and Sphingosinicella_microcystinivorans_DSM_19791__.RAST.CDS.418 and Sphingosinicella_microcystinivorans_DSM_19791__.RAST.CDS.479 and Sphingosinicella_microcystinivorans_DSM_19791__.RAST.CDS.20 and Sphingosinicella_microcystinivorans_DSM_19791__.RAST.CDS.359 and Sphingosinicella_microcystinivorans_DSM_19791__.RAST.CDS.347 and unknown gene and Sphingosinicella_microcystinivorans_DSM_19791__.RAST.CDS.218 and Sphingosinicella_microcystinivorans_DSM_19791__.RAST.CDS.3113 and Sphingosinicella_microcystinivorans_DSM_19791__.RAST.CDS.232 and Sphingosinicella_microcystinivorans_DSM_19791__.RAST.CDS.242 and Sphingosinicella_microcystinivorans_DSM_19791__.RAST.CDS.503 and Sphingosinicella_microcystinivorans_DSM_19791__.RAST.CDS.2635 and Sphingosinicella_microcystinivorans_DSM_19791__.RAST.CDS.1517 and Sphingosinicella_microcystinivorans_DSM_19791__.RAST.CDS.2376 and Sphingosinicella_microcystinivorans_DSM_19791__.RAST.CDS.2573 and unknown gene and Sphingosinicella_microcystinivorans_DSM_19791__.RAST.CDS.1529 and Sphingosinicella_microcystinivorans_DSM_19791__.RAST.CDS.2173 and Sphingosinicella_microcystinivorans_DSM_19791__.RAST.CDS.478 and Sphingosinicella_microcystinivorans_DSM_19791__.RAST.CDS.227 and Sphingosinicella_microcystinivorans_DSM_19791__.RAST.CDS.2022 and unknown gene and Sphingosinicella_microcystinivorans_DSM_19791__.RAST.CDS.243 and Sphingosinicella_microcystinivorans_DSM_19791__.RAST.CDS.2063 and Sphingosinicella_microcystinivorans_DSM_19791__.RAST.CDS.502 and Sphingosinicella_microcystinivorans_DSM_19791__.RAST.CDS.2061 and Sphingosinicella_microcystinivorans_DSM_19791__.RAST.CDS.211 and Sphingosinicella_microcystinivorans_DSM_19791__.RAST.CDS.2474 and Sphingosinicella_microcystinivorans_DSM_19791__.RAST.CDS.2062 and Sphingosinicella_microcystinivorans_DSM_19791__.RAST.CDS.221 and Sphingosinicella_microcystinivorans_DSM_19791__.RAST.CDS.2688 and Sphingosinicella_microcystinivorans_DSM_19791__.RAST.CDS.220 and Sphingosinicella_microcystinivorans_DSM_19791__.RAST.CDS.1723 and Sphingosinicella_microcystinivorans_DSM_19791__.RAST.CDS.1308 and Sphingosinicella_microcystinivorans_DSM_19791__.RAST.CDS.224 and Sphingosinicella_microcystinivorans_DSM_19791__.RAST.CDS.165 and Sphingosinicella_microcystinivorans_DSM_19791__.RAST.CDS.234 and Sphingosinicella_microcystinivorans_DSM_19791__.RAST.CDS.216 and Sphingosinicella_microcystinivorans_DSM_19791__.RAST.CDS.1724 and Sphingosinicella_microcystinivorans_DSM_19791__.RAST.CDS.229 and (Sphingosinicella_microcystinivorans_DSM_19791__.RAST.CDS.1165 or Sphingosinicella_microcystinivorans_DSM_19791__.RAST.CDS.653) and Sphingosinicella_microcystinivorans_DSM_19791__.RAST.CDS.1139 and Sphingosinicella_microcystinivorans_DSM_19791__.RAST.CDS.1568 and Sphingosinicella_microcystinivorans_DSM_19791__.RAST.CDS.3640 and Sphingosinicella_microcystinivorans_DSM_19791__.RAST.CDS.2023 and Sphingosinicella_microcystinivorans_DSM_19791__.RAST.CDS.219 and Sphingosinicella_microcystinivorans_DSM_19791__.RAST.CDS.1430

4. RNA transcription (rtranscription)
   → RNA transcription  (cytosol)
   Genes: Sphingosinicella_microcystinivorans_DSM_19791__.RAST.CDS.1191 and Sphingosinicella_microcystinivorans_DSM_19791__.RAST.CDS.419 and Sphingosinicella_microcystinivorans_DSM_19791__.RAST.CDS.244 and Sphingosinicella_microcystinivorans_DSM_19791__.RAST.CDS.506 and unknown gene and Sphingosinicella_microcystinivorans_DSM_19791__.RAST.CDS.325 and Sphingosinicella_microcystinivorans_DSM_19791__.RAST.CDS.1476 and Sphingosinicella_microcystinivorans_DSM_19791__.RAST.CDS.507 and Sphingosinicella_microcystinivorans_DSM_19791__.RAST.CDS.168 and unknown gene and Sphingosinicella_microcystinivorans_DSM_19791__.RAST.CDS.1203 and unknown genes

Boundary reactions, cytosol, leaves the system: 4-Hydroxy-benzyl alcohol; 5-deoxyribose; 5-Methylthio-D-ribose.

Boundary reactions, extracellular space, both ways: 1,5-Diaminopentane; meso-2,6-Diaminoheptanedioate; 2-Hydroxyphenylacetate; Acetate; N-acetyl-D-glucosamine; Adenosine; Adenosylcobalamin; 2-Oxoglutarate; L-alanine; L-alanyl-L-aspartate; L-alanyl-L-glutamine; L-alanyl-L-glutamate; L-alanylglycine; L-alanyl-L-histidine; L-alanyl-L-leucine; L-alanyl-L-threonine; D-Arabinose; Arbutin; L-arginine; L-aspartate; calcium(2+); Cob(I)alamin; Cob(II)alamin; Cadmium; L-cysteinylglycine; Chloride; Carbon dioxide; Co2+; Cu2+; Fe2+; Fe3+; D-Fructose; Fumarate; galactitol; D-Glucosamine; glycolaldehyde; D-glucose; L-glutamate; Glycyl-L-asparagine; Glycyl-L-aspartate; Gly-Cys; Glycyl-L-glutamine; Glycyl-L-glutamate; Glycylleucine; Glycyl-L-methionine; Glycylphenylalanine; Glycylproline; Glycyl-L-tyrosine; proton; Water; Hg2+; L-histidine; L-isoleucine; Indole; potassium; L-leucine; L-lysine; L-malate; Maltose; D-Mannose; L-methionyl-L-alanine; magnesium; Mn2+; D-Mannitol; Menaquinone 7; Sodium; Ammonium; Nitrite; Nitrate; O2; octadecanoate (n-C18:0); Ornithine; oxalate(2-); Lead; L-phenylalanine; Protoheme; keto-phenylpyruvate; hydrogenphosphate; (R)-Pantothenate; Propionate; Diphosphate; L-proline; Putrescine; Salicin; D-glucitol; L-serine; sulfate; Spermidine; Succinate; Sucrose; L-threonine; Trehalose; L-tryptophan; L-tyrosine; L-valine; Zinc.

Boundary reactions, cytosol, both ways: Produced biomass.

Genes: Sphingosinicella_microcystinivorans_DSM_19791__.RAST.CDS.3223, Sphingosinicella_microcystinivorans_DSM_19791__.RAST.CDS.1477, Sphingosinicella_microcystinivorans_DSM_19791__.RAST.CDS.2632, Sphingosinicella_microcystinivorans_DSM_19791__.RAST.CDS.3229, Sphingosinicella_microcystinivorans_DSM_19791__.RAST.CDS.2577, Sphingosinicella_microcystinivorans_DSM_19791__.RAST.CDS.1696, Sphingosinicella_microcystinivorans_DSM_19791__.RAST.CDS.440, Sphingosinicella_microcystinivorans_DSM_19791__.RAST.CDS.1178, Sphingosinicella_microcystinivorans_DSM_19791__.RAST.CDS.2631, Sphingosinicella_microcystinivorans_DSM_19791__.RAST.CDS.1192, Sphingosinicella_microcystinivorans_DSM_19791__.RAST.CDS.1244, Sphingosinicella_microcystinivorans_DSM_19791__.RAST.CDS.804, Sphingosinicella_microcystinivorans_DSM_19791__.RAST.CDS.3370, Sphingosinicella_microcystinivorans_DSM_19791__.RAST.CDS.1453, Sphingosinicella_microcystinivorans_DSM_19791__.RAST.CDS.3366, Sphingosinicella_microcystinivorans_DSM_19791__.RAST.CDS.3081, Sphingosinicella_microcystinivorans_DSM_19791__.RAST.CDS.1518, Sphingosinicella_microcystinivorans_DSM_19791__.RAST.CDS.348, Sphingosinicella_microcystinivorans_DSM_19791__.RAST.CDS.3109, Sphingosinicella_microcystinivorans_DSM_19791__.RAST.CDS.3638, Sphingosinicella_microcystinivorans_DSM_19791__.RAST.CDS.1164, Sphingosinicella_microcystinivorans_DSM_19791__.RAST.CDS.2021, Sphingosinicella_microcystinivorans_DSM_19791__.RAST.CDS.169, Sphingosinicella_microcystinivorans_DSM_19791__.RAST.CDS.1551, Sphingosinicella_microcystinivorans_DSM_19791__.RAST.CDS.214, Sphingosinicella_microcystinivorans_DSM_19791__.RAST.CDS.226, Sphingosinicella_microcystinivorans_DSM_19791__.RAST.CDS.245, Sphingosinicella_microcystinivorans_DSM_19791__.RAST.CDS.2724, Sphingosinicella_microcystinivorans_DSM_19791__.RAST.CDS.797, Sphingosinicella_microcystinivorans_DSM_19791__.RAST.CDS.228, Sphingosinicella_microcystinivorans_DSM_19791__.RAST.CDS.223, Sphingosinicella_microcystinivorans_DSM_19791__.RAST.CDS.1597, Sphingosinicella_microcystinivorans_DSM_19791__.RAST.CDS.501, Sphingosinicella_microcystinivorans_DSM_19791__.RAST.CDS.3527, Sphingosinicella_microcystinivorans_DSM_19791__.RAST.CDS.225, Sphingosinicella_microcystinivorans_DSM_19791__.RAST.CDS.230, Sphingosinicella_microcystinivorans_DSM_19791__.RAST.CDS.3041, Sphingosinicella_microcystinivorans_DSM_19791__.RAST.CDS.332, Sphingosinicella_microcystinivorans_DSM_19791__.RAST.CDS.2172, Sphingosinicella_microcystinivorans_DSM_19791__.RAST.CDS.2020, Sphingosinicella_microcystinivorans_DSM_19791__.RAST.CDS.217, Sphingosinicella_microcystinivorans_DSM_19791__.RAST.CDS.231, Sphingosinicella_microcystinivorans_DSM_19791__.RAST.CDS.222, Sphingosinicella_microcystinivorans_DSM_19791__.RAST.CDS.2325, Sphingosinicella_microcystinivorans_DSM_19791__.RAST.CDS.215, Sphingosinicella_microcystinivorans_DSM_19791__.RAST.CDS.210, Sphingosinicella_microcystinivorans_DSM_19791__.RAST.CDS.1167, Sphingosinicella_microcystinivorans_DSM_19791__.RAST.CDS.233, Sphingosinicella_microcystinivorans_DSM_19791__.RAST.CDS.45, Sphingosinicella_microcystinivorans_DSM_19791__.RAST.CDS.418, Sphingosinicella_microcystinivorans_DSM_19791__.RAST.CDS.479, Sphingosinicella_microcystinivorans_DSM_19791__.RAST.CDS.20, Sphingosinicella_microcystinivorans_DSM_19791__.RAST.CDS.359, Sphingosinicella_microcystinivorans_DSM_19791__.RAST.CDS.347, Sphingosinicella_microcystinivorans_DSM_19791__.RAST.CDS.218, Sphingosinicella_microcystinivorans_DSM_19791__.RAST.CDS.3113, Sphingosinicella_microcystinivorans_DSM_19791__.RAST.CDS.232, Sphingosinicella_microcystinivorans_DSM_19791__.RAST.CDS.242, Sphingosinicella_microcystinivorans_DSM_19791__.RAST.CDS.503, Sphingosinicella_microcystinivorans_DSM_19791__.RAST.CDS.2635, Sphingosinicella_microcystinivorans_DSM_19791__.RAST.CDS.1517, Sphingosinicella_microcystinivorans_DSM_19791__.RAST.CDS.2376, Sphingosinicella_microcystinivorans_DSM_19791__.RAST.CDS.2573, Sphingosinicella_microcystinivorans_DSM_19791__.RAST.CDS.1529, Sphingosinicella_microcystinivorans_DSM_19791__.RAST.CDS.2173, Sphingosinicella_microcystinivorans_DSM_19791__.RAST.CDS.478, Sphingosinicella_microcystinivorans_DSM_19791__.RAST.CDS.227, Sphingosinicella_microcystinivorans_DSM_19791__.RAST.CDS.2022, Sphingosinicella_microcystinivorans_DSM_19791__.RAST.CDS.243, Sphingosinicella_microcystinivorans_DSM_19791__.RAST.CDS.2063, Sphingosinicella_microcystinivorans_DSM_19791__.RAST.CDS.502, Sphingosinicella_microcystinivorans_DSM_19791__.RAST.CDS.2061, Sphingosinicella_microcystinivorans_DSM_19791__.RAST.CDS.211, Sphingosinicella_microcystinivorans_DSM_19791__.RAST.CDS.2474, Sphingosinicella_microcystinivorans_DSM_19791__.RAST.CDS.2062, Sphingosinicella_microcystinivorans_DSM_19791__.RAST.CDS.221, Sphingosinicella_microcystinivorans_DSM_19791__.RAST.CDS.2688, Sphingosinicella_microcystinivorans_DSM_19791__.RAST.CDS.220, Sphingosinicella_microcystinivorans_DSM_19791__.RAST.CDS.1723, Sphingosinicella_microcystinivorans_DSM_19791__.RAST.CDS.1308, Sphingosinicella_microcystinivorans_DSM_19791__.RAST.CDS.224, Sphingosinicella_microcystinivorans_DSM_19791__.RAST.CDS.165, Sphingosinicella_microcystinivorans_DSM_19791__.RAST.CDS.234, Sphingosinicella_microcystinivorans_DSM_19791__.RAST.CDS.216, Sphingosinicella_microcystinivorans_DSM_19791__.RAST.CDS.1724, Sphingosinicella_microcystinivorans_DSM_19791__.RAST.CDS.229, Sphingosinicella_microcystinivorans_DSM_19791__.RAST.CDS.1165, Sphingosinicella_microcystinivorans_DSM_19791__.RAST.CDS.653, Sphingosinicella_microcystinivorans_DSM_19791__.RAST.CDS.1139, Sphingosinicella_microcystinivorans_DSM_19791__.RAST.CDS.1568, Sphingosinicella_microcystinivorans_DSM_19791__.RAST.CDS.3640, Sphingosinicella_microcystinivorans_DSM_19791__.RAST.CDS.2023, Sphingosinicella_microcystinivorans_DSM_19791__.RAST.CDS.219, Sphingosinicella_microcystinivorans_DSM_19791__.RAST.CDS.1430, Sphingosinicella_microcystinivorans_DSM_19791__.RAST.CDS.1191, Sphingosinicella_microcystinivorans_DSM_19791__.RAST.CDS.419, Sphingosinicella_microcystinivorans_DSM_19791__.RAST.CDS.244, Sphingosinicella_microcystinivorans_DSM_19791__.RAST.CDS.506, Sphingosinicella_microcystinivorans_DSM_19791__.RAST.CDS.325, Sphingosinicella_microcystinivorans_DSM_19791__.RAST.CDS.1476, Sphingosinicella_microcystinivorans_DSM_19791__.RAST.CDS.507, Sphingosinicella_microcystinivorans_DSM_19791__.RAST.CDS.168, Sphingosinicella_microcystinivorans_DSM_19791__.RAST.CDS.1203